A KEGG organism pathway
Organism: Panthera tigris altaica (Amur tiger) (Eukaryotes > Animals > Mammals > Carnivora)
Derived from the reference map by orthology, which does not show that the pathway is active here.

Reaction sequence 1
Step 1: Palmitoyl-CoA => 3-Dehydrosphinganine. Palmitoyl-CoA + L-Serine <=> 3-Dehydrosphinganine + CoA + CO2 (R01281, EC 2.3.1.50). Catalysed by serine palmitoyltransferase: SPTLC3 (102956963), SPTLC2 (102957170), SPTLC1 (102960457).
Step 2: 3-Dehydrosphinganine => Sphinganine. Sphinganine + NADP+ <=> 3-Dehydrosphinganine + NADPH + H+ (R02978, EC 1.1.1.102). Catalysed by 3-dehydrosphinganine reductase: KDSR (102953190).
Step 3: Sphinganine => Dihydroceramide. Acyl-CoA + Sphinganine <=> CoA + Dihydroceramide (R06517, EC 2.3.1.291, 2.3.1.297, 2.3.1.298, 2.3.1.299). Catalysed by sphingoid base N-stearoyltransferase: CERS1 (102961418); sphingoid base N-palmitoyltransferase: CERS6 (102948771), CERS5 (102961799); very-long-chain ceramide synthase: CERS2 (102970444), CERS4 (102972870); very-long-chain ceramide synthase / ultra-long-chain ceramide synthase: CERS3 (102968533).
Step 4: Dihydroceramide => N-Acylsphingosine. Dihydroceramide + 2 Ferrocytochrome b5 + Oxygen + 2 H+ <=> N-Acylsphingosine + 2 Ferricytochrome b5 + 2 H2O (R06519, EC 1.14.19.17). Catalysed by sphingolipid 4-desaturase/C4-monooxygenase: DEGS1 (102972723).
Step 5: N-Acylsphingosine => Sphingosine. N-Acylsphingosine + H2O <=> Fatty acid + Sphingosine (R01494, EC 3.5.1.23). Catalysed by alkaline ceramidase: ACER1 (102953263), ACER2 (102961847); acid ceramidase: ASAH1 (102969154); neutral ceramidase: ASAH2 (102956747).

Reaction sequence 2
Step 1: N-Acylsphingosine => Glucosylceramide. UDP-glucose + N-Acylsphingosine <=> UDP + Glucosylceramide (R01497, EC 2.4.1.80). Catalysed by ceramide glucosyltransferase: UGCG (102958137).
Step 2: Glucosylceramide => Lactosylceramide. Glucosylceramide + UDP-alpha-D-galactose <=> Lactosylceramide + UDP (R03354, EC 2.4.1.274). Catalysed by beta-1,4-galactosyltransferase 6: B4GALT6 (102972031); beta-1,4-galactosyltransferase 5: B4GALT5 (102951837).

Reaction sequence 3
Step 1: Sphingosine => Sphingosine 1-phosphate. Sphingosine + ATP <=> Sphingosine 1-phosphate + ADP (R01926, EC 2.7.1.91). Catalysed by sphingosine kinase: SPHK2 (102961449), SPHK1 (102966392).
Step 2: Sphingosine 1-phosphate => Ethanolamine phosphate. Sphingosine 1-phosphate <=> Ethanolamine phosphate + Hexadecenal (R06516, EC 4.1.2.27). Catalysed by sphinganine-1-phosphate aldolase: SGPL1 (102951165).

Reaction sequence 4
Step 1: N-Acylsphingosine => Galactosylceramide. UDP-alpha-D-galactose + N-Acylsphingosine <=> UDP + Galactosylceramide (R01500, EC 2.4.1.47). Catalysed by ceramide galactosyltransferase: UGT8 (102965984).
Step 2: Galactosylceramide => Sulfatide. 3'-Phosphoadenylyl sulfate + Galactosylceramide <=> Adenosine 3',5'-bisphosphate + Sulfatide (R04017, EC 2.8.2.11). Catalysed by galactosylceramide sulfotransferase: GAL3ST1 (102972364).
Step 3: New starting compound: 1-Alkyl-2-acylglycerol => Galactosyl-1-alkyl-2-acylglycerol. 1-Alkyl-2-acylglycerol + UDP-alpha-D-galactose <=> Galactosyl-1-alkyl-2-acylglycerol + UDP (R10804, EC 2.4.1.47). Catalysed by ceramide galactosyltransferase: UGT8.
Step 4: Galactosyl-1-alkyl-2-acylglycerol => Seminolipid. 3'-Phosphoadenylyl sulfate + Galactosyl-1-alkyl-2-acylglycerol <=> Adenosine 3',5'-bisphosphate + Seminolipid (R10805, EC 2.8.2.11). Catalysed by galactosylceramide sulfotransferase: GAL3ST1.

Further reactions
* Dihydroceramide => Sphinganine. Dihydroceramide + H2O <=> Fatty acid + Sphinganine (R06518, EC 3.5.1.23). Catalysed by dihydroceramidase: ACER3 (102972262); acid ceramidase: ASAH1; neutral ceramidase: ASAH2.
* Sphinganine => Sphinganine 1-phosphate. ATP + Sphinganine <=> ADP + Sphinganine 1-phosphate (R02976, EC 2.7.1.91). Catalysed by sphingosine kinase: SPHK2, SPHK1.
* Sphinganine 1-phosphate => Ethanolamine phosphate. Sphinganine 1-phosphate <=> Ethanolamine phosphate + Hexadecanal (R02464, EC 4.1.2.27). Catalysed by sphinganine-1-phosphate aldolase: SGPL1.
* Sphinganine 1-phosphate => Sphinganine. Sphinganine 1-phosphate + H2O <=> Sphinganine + Orthophosphate (R06520, EC 3.1.3.4). Catalysed by phospholipid phosphatase: PLPP1 (102971478), PLPP3 (102971527), PLPP2 (102971652); sphingosine-1-phosphate phosphatase 1: SGPP1 (102967184); sphingosine-1-phosphate phosphotase 2: SGPP2 (107180011).
* Phytoceramide => Phytosphingosine. Phytoceramide + H2O <=> Fatty acid + Phytosphingosine (R06528, EC 3.5.1.23). Catalysed by acid ceramidase: ASAH1; neutral ceramidase: ASAH2.
* N-Acylsphingosine => Ceramide 1-phosphate. ATP + N-Acylsphingosine <=> ADP + Ceramide 1-phosphate (R01495, EC 2.7.1.138). Catalysed by ceramide kinase: CERK (102956613).
* Ceramide 1-phosphate => N-Acylsphingosine. Ceramide 1-phosphate + H2O <=> N-Acylsphingosine + Orthophosphate (R06522, EC 3.1.3.4). Catalysed by phospholipid phosphatase: PLPP1, PLPP3, PLPP2; sphingosine-1-phosphate phosphatase 1: SGPP1; sphingosine-1-phosphate phosphotase 2: SGPP2.
* Galactosylceramide => N-Acylsphingosine. Galactosylceramide + H2O <=> D-Galactose + N-Acylsphingosine (R03617, EC 3.2.1.46). Catalysed by galactosylceramidase: GALC (102954621).
* Sphingomyelin => N-Acylsphingosine. Sphingomyelin + H2O <=> N-Acylsphingosine + Choline phosphate (R02541, EC 3.1.4.12). Catalysed by sphingomyelin phosphodiesterase: SMPD1 (102964338); sphingomyelin phosphodiesterase 2: SMPD2 (102962512); sphingomyelin phosphodiesterase 3: SMPD3 (102972684); sphingomyelin phosphodiesterase 4: SMPD4 (102964655); ectonucleotide pyrophosphatase/phosphodiesterase family member 7: ENPP7 (102954580), 102969137.
* N-Acylsphingosine <=> Sphingomyelin. N-Acylsphingosine + Phosphatidylcholine <=> Sphingomyelin + 1,2-Diacyl-sn-glycerol (R08969, EC 2.7.8.27). Catalysed by sphingomyelin synthase / ceramide phosphoethanolamine synthase / phosphatidylethanolamine phospholipase C: SGMS1 (102957023), SGMS2 (102970893).
* N-Acylsphingosine => Ceramide phosphoethanolamine. Phosphatidylethanolamine + N-Acylsphingosine <=> Ceramide phosphoethanolamine + 1,2-Diacyl-sn-glycerol (R13541, EC 2.7.8.48). Catalysed by sphingomyelin synthase / ceramide phosphoethanolamine synthase / phosphatidylethanolamine phospholipase C: SGMS1, SGMS2; ceramide phosphoethanolamine synthase / phosphatidylethanolamine phospholipase C: SAMD8 (102951634).
* Digalactosylceramide => Galactosylceramide. Digalactosylceramide + H2O <=> Galactosylceramide + D-Galactose (R04019, EC 3.2.1.22). Catalysed by alpha-galactosidase: GLA (102949540).
* Sulfatide => Galactosylceramide. Sulfatide + H2O <=> Galactosylceramide + Sulfate (R04856, EC 3.1.6.8). Catalysed by arylsulfatase A: ARSA (102953467).
* Digalactosylceramide => Digalactosylceramide sulfate. 3'-Phosphoadenylyl sulfate + Digalactosylceramide <=> Adenosine 3',5'-bisphosphate + Digalactosylceramide sulfate (R05105, EC 2.8.2.11). Catalysed by galactosylceramide sulfotransferase: GAL3ST1.
* Sphingosine => N-Acylsphingosine. Acyl-CoA + Sphingosine <=> CoA + N-Acylsphingosine (R01496, EC 2.3.1.291, 2.3.1.297, 2.3.1.298, 2.3.1.299). Catalysed by sphingoid base N-stearoyltransferase: CERS1; sphingoid base N-palmitoyltransferase: CERS6, CERS5; very-long-chain ceramide synthase: CERS2, CERS4; very-long-chain ceramide synthase / ultra-long-chain ceramide synthase: CERS3.
* Sphingosine => Psychosine. UDP-alpha-D-galactose + Sphingosine <=> UDP + Psychosine (R01928, EC 2.4.1.47). Catalysed by ceramide galactosyltransferase: UGT8.
* Psychosine => Sphingosine. Psychosine + H2O <=> D-Galactose + Sphingosine (R13179, EC 3.2.1.46). Catalysed by galactosylceramidase: GALC.
* Glucosylceramide => N-Acylsphingosine. Glucosylceramide + H2O <=> D-Glucose + N-Acylsphingosine (R01498, EC 3.2.1.45). Catalysed by glucosylceramidase: GBA (102971323); non-lysosomal glucosylceramidase: GBA2 (102951042).
* Lactosylceramide => Glucosylceramide. Lactosylceramide + H2O <=> Glucosylceramide + D-Galactose (R03355, EC 3.2.1.23). Catalysed by beta-galactosidase: GLB1 (102971976).
* Lactosylceramide => Lactosylceramide sulfate. 3'-Phosphoadenylyl sulfate + Lactosylceramide <=> Adenosine 3',5'-bisphosphate + Lactosylceramide sulfate (R12960, EC 2.8.2.11). Catalysed by galactosylceramide sulfotransferase: GAL3ST1.
* Lactosylceramide sulfate => Lactosylceramide. Lactosylceramide sulfate + H2O <=> Lactosylceramide + Sulfate (R12961, EC 3.1.6.8). Catalysed by arylsulfatase A: ARSA.
* Lactosylceramide sulfate => Gangliotriaosylceramide-II3 sulfate. UDP-N-acetyl-D-galactosamine + Lactosylceramide sulfate <=> UDP + Gangliotriaosylceramide-II3 sulfate (R12962, EC 2.4.1.92). Catalysed by (N-Acetylneuraminyl)-galactosylglucosylceramide N-acetylgalactosaminyltransferase: B4GALNT1 (102953164).
* Gangliotriaosylceramide-II3 sulfate => Lactosylceramide sulfate. Gangliotriaosylceramide-II3 sulfate + H2O <=> Lactosylceramide sulfate + N-Acetyl-D-galactosamine (R12963, EC 3.2.1.52). Catalysed by hexosaminidase: HEXB (102964701), HEXA (102967409).
* Sphingosine 1-phosphate => Sphingosine. Sphingosine 1-phosphate + H2O <=> Sphingosine + Orthophosphate (R06521, EC 3.1.3.4). Catalysed by phospholipid phosphatase: PLPP1, PLPP3, PLPP2; sphingosine-1-phosphate phosphatase 1: SGPP1; sphingosine-1-phosphate phosphotase 2: SGPP2.
* GM4 => Galactosylceramide. Galactosylceramide + N-Acetylneuraminate <=> GM4 + H2O (R04018, EC 3.2.1.18). Catalysed by sialidase-1: NEU1 (102970987); sialidase-2/3/4: NEU3 (102953400), NEU4 (102957597), NEU2 (102957889).
* Globoside => alpha-D-Galactosyl-(1->4)-beta-D-galactosyl-(1->4)-beta-D-glucosyl-(1<->1)-ceramide. alpha-D-Galactosyl-(1->4)-beta-D-galactosyl-(1->4)-beta-D-glucosyl-(1<->1)-ceramide + N-Acetyl-D-galactosamine <=> Globoside + H2O (R04184, EC 3.2.1.52). Catalysed by hexosaminidase: HEXB, HEXA.
* alpha-D-Galactosyl-(1->4)-beta-D-galactosyl-(1->4)-beta-D-glucosyl-(1<->1)-ceramide => Lactosylceramide. alpha-D-Galactosyl-(1->4)-beta-D-galactosyl-(1->4)-beta-D-glucosyl-(1<->1)-ceramide + H2O <=> D-Galactose + Lactosylceramide (R03618, EC 3.2.1.22). Catalysed by alpha-galactosidase: GLA.
* D-Galactosyl-N-acetyl-D-galactosaminyl-(N-acetylneuraminyl)-D-galactosyl-D-glucosylceramide => N-Acetyl-D-galactosaminyl-(N-acetylneuraminyl)-D-galactosyl-D-glucosylceramide. D-Galactosyl-N-acetyl-D-galactosaminyl-(N-acetylneuraminyl)-D-galactosyl-D-glucosylceramide + H2O <=> N-Acetyl-D-galactosaminyl-(N-acetylneuraminyl)-D-galactosyl-D-glucosylceramide + D-Galactose (R04633, EC 3.2.1.23). Catalysed by beta-galactosidase: GLB1.
* N-Acetyl-D-galactosaminyl-(N-acetylneuraminyl)-D-galactosyl-D-glucosylceramide => GM3. N-Acetyl-D-galactosaminyl-(N-acetylneuraminyl)-D-galactosyl-D-glucosylceramide + H2O <=> GM3 + N-Acetyl-D-galactosamine (R04586, EC 3.2.1.52). Catalysed by hexosaminidase: HEXB, HEXA.
* GM3 => Lactosylceramide. Lactosylceramide + N-Acetylneuraminate <=> GM3 + H2O (R03491, EC 3.2.1.18). Catalysed by sialidase-1: NEU1; sialidase-2/3/4: NEU3, NEU4, NEU2.
* GA1 => GA2. GA1 + H2O <=> GA2 + D-Galactose (R05112, EC 3.2.1.23). Catalysed by beta-galactosidase: GLB1.
* GA2 => Lactosylceramide. GA2 + H2O <=> Lactosylceramide + N-Acetyl-D-galactosamine (R03492, EC 3.2.1.52). Catalysed by hexosaminidase: HEXB, HEXA.
* D-Glucosylsphingosine => Sphingosine. D-Glucosylsphingosine + H2O <=> D-Glucose + Sphingosine (R13178, EC 3.2.1.45). Catalysed by glucosylceramidase: GBA; non-lysosomal glucosylceramidase: GBA2.

Other genes on the map
* PSAP (102948682): saposin [K12382]
* GM2A (102961344): ganglioside GM2 activator [K12383]

The pathway described above: Sphingolipid metabolism - Panthera tigris altaica (Amur tiger)
KEGG pathway ptg00600
Class: Metabolism > Lipid metabolism

Modules complete in this genome
* Lactosylceramide biosynthesis (M00066)
* Sphingosine biosynthesis (M00099)
* Sphingosine degradation (M00100)
* Sulfoglycolipids biosynthesis, ceramide/1-alkyl-2-acylglycerol => sulfatide/seminolipid (M00067)
* Ceramide biosynthesis (M00094)
